One subsystem of AGORA2 Lachnospiraceae nov ERR2221369, a genome-scale metabolic model of Lachnospiraceae nov ERR2221369, version 2.01: 4 reactions and 5 genes.
Reactions are grouped by the subsystem they have in other AGORA2 strains.

1. Oxaloacetate Decarboxylase, EC 1.1.1.38, 1.1.1.40, 4.1.1.-, 4.1.1.3
   proton + Oxaloacetate → Carbon dioxide + Pyruvate  (cytoplasm)
   Genes: ERR2221369.contigs.RAST.CDS.2812 or ERR2221369.contigs.RAST.CDS.2813 or ERR2221369.contigs.RAST.CDS.788
   KEGG R00219; MetaNetX MNXR102097

2. ATP:(R)-Glycerate 3-Phosphotransferase Ec:2.7.1.31
   ATP + D-glycerate → 3-Phospho-D-glycerate + ADP + proton  (cytoplasm)
   Genes: ERR2221369.contigs.RAST.CDS.2557
   MetaNetX MNXR2756

3. Isocitrate:NADP+ Oxidoreductase (Decarboxylating) Ec:1.1.1.42
   Isocitrate + Nicotinamide adenine dinucleotide phosphate ⇌ oxalatosuccinate(3-) + proton + Nicotinamide adenine dinucleotide phosphate - reduced  (cytoplasm)
   Genes: ERR2221369.contigs.RAST.CDS.2969
   KEGG R01899; MetaNetX MNXR105340

4. Oxalosuccinate:NADP+ Oxidoreductase (Decarboxylating) Ec:1.1.1.42
   oxalatosuccinate(3-) + proton → 2-Oxoglutarate + Carbon dioxide  (cytoplasm)
   Genes: ERR2221369.contigs.RAST.CDS.2969
   KEGG R00268; MetaNetX MNXR105305

Subsystem: Unassigned